Organism: Akkermansia muciniphila ATCC BAA-835. Proteins placed by automatic annotation (unreviewed entries).

Sub-pathway: L-histidine from 5-phospho-alpha-D-ribose 1-diphosphate
Step 1 of 9: ATP phosphoribosyltransferase (EC 2.4.2.17). Genes: hisG (Amuc_1107, B2UR48)
  1-(5-phospho-beta-D-ribosyl)-ATP + diphosphate = 5-phospho-alpha-D-ribose 1-diphosphate + ATP [RHEA:18473]
Step 3 of 9: phosphoribosyl-AMP cyclohydrolase (EC 3.5.4.19); phosphoribosyl-ATP diphosphatase (EC 3.6.1.31). Genes: hisI (Amuc_0611, B2UPH1)
  1-(5-phospho-beta-D-ribosyl)-5'-AMP + H2O = 1-(5-phospho-beta-D-ribosyl)-5-[(5-phospho-beta-D-ribosylamino)methylideneamino]imidazole-4-carboxamide [RHEA:20049]
  1-(5-phospho-beta-D-ribosyl)-ATP + H2O = 1-(5-phospho-beta-D-ribosyl)-5'-AMP + diphosphate + H(+) [RHEA:22828]
Step 5 of 9: imidazole glycerol-phosphate synthase (EC 4.3.2.10); glutaminase (EC 3.5.1.2). Genes: hisH (Amuc_1475, B2UL24)
  5-[(5-phospho-1-deoxy-D-ribulos-1-ylimino)methylamino]-1-(5-phospho-beta-D-ribosyl)imidazole-4-carboxamide + L-glutamine = D-erythro-1-(imidazol-4-yl)glycerol 3-phosphate + 5-amino-1-(5-phospho-beta-D-ribosyl)imidazole-4-carboxamide + L-glutamate + H(+) [RHEA:24793]
  L-glutamine + H2O = L-glutamate + NH4(+) [RHEA:15889]
Step 8 of 9: histidinol-phosphatase (EC 3.1.3.15). Genes: Amuc_1427 (B2UKX6)
  L-histidinol phosphate + H2O = L-histidinol + phosphate [RHEA:14465]

Pathway: L-histidine biosynthesis (amino-acid biosynthesis) in Akkermansia muciniphila ATCC BAA-835.
